MapMan bin: Photosynthesis > photophosphorylation > photosystem II > photosynthetic acclimation > acclimation factor activities > acclimation factor (APE)
Species: Olea europaea
Database: MapMan bin assignment (PLAZA 5.0)
Identifier: 1.1.1.5.5.2
Parent bin: Photosynthesis > photophosphorylation > photosystem II > photosynthetic acclimation > acclimation factor activities

Genes assigned to this bin (1):
- Oeu030760.1
